One subsystem of EMBL GEMs Mycobacterium gordonae DSM 44160, a genome-scale metabolic model of Mycobacterium gordonae DSM 44160: 4 reactions and 9 genes.
The model file names no subsystems; reactions are grouped by the subsystem or pathway that their identifiers have in BiGG, VMH, KEGG or MetaCyc, so a group may be only a fragment of its pathway.

reaction | equation | compartment | EC | gene rule | PMID
Glutamine synthetase | ATP + L-Glutamate + Ammonium => ADP + L-Glutamine + H+ + Phosphate | cytosol | 6.3.1.2 | WP_069432868.1 or (WP_065133989.1 and WP_065136519.1 and WP_069433681.1 and WP_082986701.1) | -
Glutamate synthase (NADPH) | 2-Oxoglutarate + L-Glutamine + H+ + NADPH => 2 L-Glutamate + NADP+ | cytosol | 1.4.1.13 | WP_069433575.1 and WP_069433576.1 | -
Glutamate Decarboxylase | L-Glutamate + H+ => 4-Aminobutanoate + CO2 | cytosol | 4.1.1.15 | WP_069435065.1 | -
Glutamate dehydrogenase  NAD | L-Glutamate + H2O + NAD+ => 2-Oxoglutarate + H+ + NADH + Ammonium | cytosol | 1.4.1.4 | WP_069435071.1 | -

Subsystem: Glutamate metabolism